Transport, Outer Membrane in Sulfitobacter pseudonitzschiae SMR1
Subsystem of EMBL GEMs Sulfitobacter pseudonitzschiae SMR1, a genome-scale metabolic model of Sulfitobacter pseudonitzschiae SMR1. It holds 18 reactions and 6 genes.
The model file names no subsystems; reactions are grouped by the subsystem or pathway that their identifiers have in BiGG, VMH, KEGG or MetaCyc, so a group may be only a fragment of its pathway.

- 3,4-Dihydroxybenzoate [extracellular space] <=> 3,4-Dihydroxybenzoate [periplasm]. 3,4DHBZt2, no gene assigned.
- 3-Methylbutanoic acid [extracellular space] <=> 3-Methylbutanoic acid [periplasm]. 3-methylbutanoic acid transport via diffusion (extracellular to periplasm), encoded by WP_089421089.1 or WP_089422291.1.
- 4-Hydroxybenzaldehyde [extracellular space] <=> 4-Hydroxybenzaldehyde [periplasm]. 4-hydroxybenzaldehyde transport via diffusion (extracellular to periplasm), encoded by WP_089421089.1 or WP_089422291.1.
- 4-Hydroxybenzoate [extracellular space] <=> 4-Hydroxybenzoate [periplasm]. 4-Hydroxybenzoate transport (extracellular), encoded by WP_089421089.1 or WP_089422291.1.
- Arsenate [extracellular space] <=> Arsenate [periplasm]. Arsenate transporter (extracellular to periplasm), encoded by WP_089421089.1 or WP_089422291.1.
- Benzaldehyde [periplasm] <=> Benzaldehyde [extracellular space]. Benzaldehyde transport via diffusion (Extra-organism to periplasm), encoded by WP_089421089.1 or WP_089422291.1.
- Benzoate [extracellular space] <=> Benzoate [periplasm]. Benzoate transport via diffusion (extracellular to periplasm), encoded by WP_089421089.1 or WP_089422291.1.
- Catechol [extracellular space] <=> Catechol [periplasm]. Catechol transport via diffusion  extracellular to periplasm, no gene assigned.
- Ferulate [extracellular space] <=> Ferulate [periplasm]. Ferulate transport via diffusion  extracellular to periplasm, no gene assigned.
- Guanine [extracellular space] <=> Guanine [periplasm]. Guanine transport via diffusion (extracellular to periplasm), encoded by WP_089421089.1 or WP_089422291.1.
- 4-Hydroxyphenylacetate [extracellular space] <=> 4-Hydroxyphenylacetate [periplasm]. 4-hydroxyphenylacetate transport via diffusion (extracellular to periplasm), encoded by WP_089422599.1.
- KDO(2)-lipid IV(A) [periplasm] => KDO(2)-lipid IV(A) [extracellular space]. KDO(2)-lipid IV A transport via vector (periplasm to extracellular), no gene assigned.
- Oxalate [extracellular space] <=> Oxalate [periplasm]. Oxalate:Formate antiporter (extracellular to periplasm), encoded by WP_089421089.1 or WP_089422291.1.
- Toluene [extracellular space] <=> Toluene [periplasm]. Toluene  outer membrane porin transport, encoded by WP_089421089.1 or WP_089422291.1.
- Novobiocin [extracellular space] <=> Novobiocin [periplasm]. Novobiocin transport via diffusion (extracellular to periplasm), spontaneous (no gene).
- H+ [periplasm] + Novobiocin [periplasm] => H+ [cytosol] + Novobiocin [extracellular space]. Novobiocin transport via TolC system, encoded by WP_089420760.1 and WP_089422787.1 and WP_089422788.1.
- Rifampin [extracellular space] <=> Rifampin [periplasm]. Rifampin transport via diffusion (extracellular to periplasm), spontaneous (no gene).
- H+ [periplasm] + Rifampin [periplasm] => H+ [cytosol] + Rifampin [extracellular space]. Rifampin transport via TolC system, encoded by WP_089420760.1 and WP_089422787.1 and WP_089422788.1.

Genes: WP_089421089.1, WP_089422291.1, WP_089422599.1, WP_089420760.1, WP_089422787.1, WP_089422788.1